A KEGG organism pathway
Organism: Mobiluncus curtisii (Prokaryotes > Bacteria > Actinomycetota > Mobiluncus)
The steps and any description are KEGG's general ones. This genome's genes are matched to them by orthology.

Reaction sequence 1 (genes listed for only part of it):
1) Tetrahydrofolate <=> 5,10-Methylenetetrahydrofolate. 5,10-Methylenetetrahydrofolate + Glycine + H2O <=> Tetrahydrofolate + L-Serine (R00945, EC 2.1.2.1). Catalysed by glycine hydroxymethyltransferase: glyA (HMPREF0573_10173).
2) 5,10-Methylenetetrahydrofolate <=> 5,10-Methenyltetrahydrofolate. 5,10-Methylenetetrahydrofolate + NADP+ <=> 5,10-Methenyltetrahydrofolate + NADPH (R01220, EC 1.5.1.5). Catalysed by methylenetetrahydrofolate dehydrogenase (NADP+) / methenyltetrahydrofolate cyclohydrolase: folD (HMPREF0573_10172).
3) 5,10-Methenyltetrahydrofolate <=> 10-Formyltetrahydrofolate. 5,10-Methenyltetrahydrofolate + H2O <=> 10-Formyltetrahydrofolate + H+ (R01655, EC 3.5.4.9). Catalysed by methylenetetrahydrofolate dehydrogenase (NADP+) / methenyltetrahydrofolate cyclohydrolase: folD.
4) 10-Formyltetrahydrofolate <=> Tetrahydrofolate. Reaction R00943. No gene is listed for this step.

Further reactions:
  L-Methionine => S-Adenosyl-L-methionine. Orthophosphate + Diphosphate + S-Adenosyl-L-methionine <=> ATP + L-Methionine + H2O (R00177, EC 2.5.1.6). Catalysed by S-adenosylmethionine synthetase: metK (HMPREF0573_11248), metK (HMPREF0573_11706).
  5,10-Methylenetetrahydrofolate <=> Dihydrofolate. dUMP + 5,10-Methylenetetrahydrofolate <=> Dihydrofolate + dTMP (R02101, EC 2.1.1.45). Catalysed by thymidylate synthase: thyA (HMPREF0573_10014).
  Dihydrofolate <=> Tetrahydrofolate. Tetrahydrofolate + NAD+ <=> Dihydrofolate + NADH + H+ (R00936, EC 1.5.1.3). Catalysed by dihydrofolate reductase: folA (HMPREF0573_10015).
  Dihydrofolate <=> Tetrahydrofolate. Tetrahydrofolate + NADP+ <=> Dihydrofolate + NADPH + H+ (R00939, EC 1.5.1.3). Catalysed by dihydrofolate reductase: folA.
  5,10-Methylenetetrahydrofolate => 5-Methyltetrahydrofolate. 5-Methyltetrahydrofolate + NAD+ <=> 5,10-Methylenetetrahydrofolate + NADH + H+ (R07168, EC 1.5.1.54). Catalysed by methylenetetrahydrofolate reductase (NADH): HMPREF0573_10421.
  Folinic acid => 5,10-Methenyltetrahydrofolate. ATP + Folinic acid + H+ <=> ADP + Orthophosphate + 5,10-Methenyltetrahydrofolate (R02301, EC 6.3.3.2). Catalysed by 5-formyltetrahydrofolate cyclo-ligase: HMPREF0573_10483.
  5,10-Methenyltetrahydrofolate => Tetrahydrofolate. 5'-Phosphoribosylglycinamide + 5,10-Methenyltetrahydrofolate + H2O <=> 5'-Phosphoribosyl-N-formylglycinamide + Tetrahydrofolate (R04326, EC 2.1.2.2). Catalysed by phosphoribosylglycinamide formyltransferase 1: purN (HMPREF0573_10111).
  10-Formyltetrahydrofolate => Tetrahydrofolate. 10-Formyltetrahydrofolate + H2O <=> Formate + Tetrahydrofolate (R00944, EC 3.5.1.10). Catalysed by formyltetrahydrofolate deformylase: purU (HMPREF0573_11522).
  10-Formyltetrahydrofolate <=> Tetrahydrofolate. 10-Formyltetrahydrofolate + 5'-Phosphoribosylglycinamide <=> Tetrahydrofolate + 5'-Phosphoribosyl-N-formylglycinamide (R04325, EC 2.1.2.2). Catalysed by phosphoribosylglycinamide formyltransferase 1: purN.
  10-Formyltetrahydrofolate <=> Tetrahydrofolate. 10-Formyltetrahydrofolate + 1-(5'-Phosphoribosyl)-5-amino-4-imidazolecarboxamide <=> Tetrahydrofolate + 1-(5'-Phosphoribosyl)-5-formamido-4-imidazolecarboxamide (R04560, EC 2.1.2.3). Catalysed by phosphoribosylaminoimidazolecarboxamide formyltransferase / IMP cyclohydrolase: HMPREF0573_10110.
  Folate => Tetrahydrofolate. Tetrahydrofolate + 2 NAD+ <=> Folate + 2 NADH + 2 H+ (R00937, EC 1.5.1.3). Catalysed by dihydrofolate reductase: folA.
  Folate => Tetrahydrofolate. Tetrahydrofolate + 2 NADP+ <=> Folate + 2 NADPH + 2 H+ (R00940, EC 1.5.1.3). Catalysed by dihydrofolate reductase: folA.
  Folate <=> Dihydrofolate. Dihydrofolate + NAD+ <=> Folate + NADH + H+ (R02235, EC 1.5.1.3). Catalysed by dihydrofolate reductase: folA.
  Folate <=> Dihydrofolate. Dihydrofolate + NADP+ <=> Folate + NADPH + H+ (R02236, EC 1.5.1.3). Catalysed by dihydrofolate reductase: folA.

Other genes on the map:
  lpdA (HMPREF0573_11606): dihydrolipoyl dehydrogenase [K00382; EC 1.8.1.4]

Compounds on the reference map, across all species:
ATP; S-Adenosyl-L-methionine; S-Adenosyl-L-homocysteine; Glycine; L-Serine; L-Methionine; L-Cysteine; Tetrahydrofolate; Choline; 5,10-Methylenetetrahydrofolate; L-Homocysteine; Adenosine; Sarcosine; 10-Formyltetrahydrofolate; dTMP; dUMP; Dihydrofolate; 5-Methyltetrahydrofolate; 5,10-Methenyltetrahydrofolate; Folate; Betaine aldehyde; 5-Formiminotetrahydrofolate; Betaine; N,N-Dimethylglycine; L-Cystathionine; Folinic acid

Name of this pathway: One carbon pool by folate - Mobiluncus curtisii
KEGG pathway mcu00670
Class: Metabolism > Metabolism of cofactors and vitamins

Related pathways:
  Glycine, serine and threonine metabolism; Cysteine and methionine metabolism; Folate biosynthesis
